Organism: Erigeron canadensis
Source: MapMan bin assignment (PLAZA 5.0)

Class I (3):
ECA232G3875, ECA234G1014, ECA246G5117

Class II (8):
ECA248G0576, ECA233G1913, ECA240G1797, ECA238G2922, ECA246G2860, ECA248G0585, ECA234G0437, ECA236G4604

Class III (2):
ECA248G2666, ECA236G0637

Class IV (1):
ECA236G0736

MapMan bin: Vesicle trafficking > post-Golgi trafficking > coat protein recruiting > ARF-GTPase activation
Identifier: 22.3.2.3
Parent bin: Vesicle trafficking > post-Golgi trafficking > coat protein recruiting
Child terms with annotated genes: Vesicle trafficking > post-Golgi trafficking > coat protein recruiting > ARF-GTPase activation > class I ARF-GAP protein (3); Vesicle trafficking > post-Golgi trafficking > coat protein recruiting > ARF-GTPase activation > class II ARF-GAP protein (8); Vesicle trafficking > post-Golgi trafficking > coat protein recruiting > ARF-GTPase activation > class III ARF-GAP protein (2); Vesicle trafficking > post-Golgi trafficking > coat protein recruiting > ARF-GTPase activation > class IV ARF-GAP protein (1)
